DTDP-L-rhamnose biosynthesis in Candidatus Electronema aureum

Class: Carbohydrate biosynthesis. Proteins placed by automatic annotation (unreviewed entries).

Member: dTDP-4-dehydrorhamnose 3,5-epimerase (EC 5.1.3.13). Genes: CDV28_14617 (A0A521FYY6)
  dTDP-4-dehydro-6-deoxy-alpha-D-glucose = dTDP-4-dehydro-beta-L-rhamnose [RHEA:16969]
Member: dTDP-4-dehydrorhamnose reductase (EC 1.1.1.133). Genes: CDV28_13421 (A0A521FZS0)
  dTDP-beta-L-rhamnose + NADP(+) = dTDP-4-dehydro-beta-L-rhamnose + NADPH + H(+) [RHEA:21796]
